Organism: Glycine max
Source: MapMan bin assignment (MapMan store resource 533)

Genes assigned to this bin (5):
LOC100786130 LOC100797785 LOC100800427 LOC100810294 LOC100815295

MapMan bin: Phytohormone action > jasmonic acid > conjugation and degradation > jasmonoyl-amino acid hydroxylase (CYP94B)
Identifier: 11.7.3.4
Parent bin: Phytohormone action > jasmonic acid > conjugation and degradation
